Organism: Chenopodium quinoa
Source: MapMan bin assignment (MapMan store resource 546)

Genes assigned to this bin (6):
aur62011137-ra, aur62011529-ra, aur62012387-ra, aur62013350-ra, aur62016351-ra, aur62031515-ra

MapMan bin: Lipid metabolism > glycerolipid metabolism > glycerolipid degradation > phospholipase activities > phospholipase D activities > phospholipase D (PLD-alpha)
Identifier: 5.2.10.2.4.1
Parent bin: Lipid metabolism > glycerolipid metabolism > glycerolipid degradation > phospholipase activities > phospholipase D activities
